# Aeromonas jandaei AGM3

Carbohydrate-active enzymes of this genome, by CAZy family (locus or protein name [GenBank protein]).
Taxonomy ID: 650
Lineage: cellular organisms; Bacteria; Pseudomonadati; Pseudomonadota; Gammaproteobacteria; Aeromonadales; Aeromonadaceae; Aeromonas
Glycoside Hydrolases (GH) in 43 proteins; GlycosylTransferases (GT) in 27 proteins; Carbohydrate Esterases (CE) in 4 proteins; Auxiliary Activitys (AA) in 1 proteins; Carbohydrate-Binding Modules (CBM) in 22 proteins

GH1
  V3429_00315 [WVY32532.1]
GH2
  V3429_11385 (EbgA) [WVY30818.1]
  V3429_12775 [WVY31080.1]
GH4
  V3429_05605 [WVY33515.1]
  V3429_11770 [WVY30891.1]
GH9
  V3429_17975 [WVY32030.1]
GH13
  V3429_06735 [WVY33722.1]
  V3429_17610 [WVY31971.1]
  V3429_01255 [WVY32701.1]
  V3429_14670 [WVY31424.1]
  V3429_14570 (TreC) [WVY31406.1]
GH18+CBM5+CBM5
  V3429_16905 [WVY31841.1]
GH18+CBM5+CBM73
  V3429_11890 [WVY30914.1]
GH19
  V3429_16870 [WVY31834.1]
GH19+CBM5
  V3429_01090 [WVY32670.1]
GH20
  V3429_05240 [WVY33444.1]
  V3429_17965 [WVY32028.1]
GH23
  V3429_15215 (MltC) [WVY31526.1]
  V3429_03560 (MltF) [WVY33136.1]
  V3429_07970 [WVY33962.1]
  V3429_05105 [WVY33421.1]
  V3429_14105 [WVY34425.1]
  V3429_10420 [WVY30635.1]
  V3429_19170 [WVY32255.1]
GH23+CBM50+CBM50+CBM50
  V3429_19295 [WVY32278.1]
GH36
  V3429_02430 [WVY32928.1]
GH38
  V3429_02975 (MngB) [WVY33027.1]
GH63
  V3429_17805 (YgjK) [WVY32000.1]
GH73
  V3429_04890 (FlgJ) [WVY33383.1]
GH77
  V3429_15625 (MalQ) [WVY31599.1]
GH84
  V3429_05455 [WVY33486.1]
GH102
  V3429_01220 (MltA) [WVY32694.1]
GH103
  V3429_05190 (MltB) [WVY33435.1]
  V3429_17135 (MltB) [WVY31879.1]
GHnc
  V3429_09065 [WVY34164.1]
  V3429_01765 (MltG) [WVY32799.1]
GT1
  V3429_08625 [WVY34083.1]
GT2
  V3429_16560 [WVY31777.1]
  V3429_11550 [WVY30848.1]
  V3429_05710 [WVY33534.1]
  V3429_06720 [WVY33719.1]
  V3429_10800 (ArnC) [WVY30703.1]
GT4
  V3429_05685 [WVY33529.1]
  V3429_05705 [WVY33533.1]
GT4+CE4
  V3429_12525 [WVY31032.1]
GT5
  V3429_09675 (GlgA) [WVY34283.1]
GT9
  V3429_11555 [WVY30849.1]
  V3429_11545 (WaaF) [WVY30847.1]
  V3429_12350 [WVY30999.1]
  V3429_12535 [WVY31034.1]
GT19
  V3429_07040 (LpxB) [WVY33781.1]
GT28
  V3429_14160 (MurG) [WVY31335.1]
GT30
  V3429_11540 (WaaA) [WVY30846.1]
GT35
  V3429_00350 [WVY32539.1]
GT51
  V3429_04475 (PbpC) [WVY33308.1]
  V3429_17495 [WVY31949.1]
  V3429_01050 (MtgA) [WVY32662.1]
  V3429_15765 (MrcB) [WVY31627.1]
GT83
  V3429_10815 (ArnT) [WVY30706.1]
GT104
  V3429_17325 (EarP) [WVY31915.1]
GT119
  V3429_17140 (RodA) [WVY31880.1]
  V3429_14155 (FtsW) [WVY31334.1]
GTnc
  V3429_06730 [WVY33721.1]
CE9
  V3429_05255 (NagA) [WVY33447.1]
  V3429_16400 (NagA) [WVY31750.1]
CE11
  V3429_14185 (LpxC) [WVY31340.1]
AA10+CBM73
  V3429_09520 (GbpA) [WVY34252.1]
CBM5+CBM5
  V3429_16910 [WVY31842.1]
CBM5+GH19+CBM73
  V3429_16915 [WVY31843.1]
CBM13
  V3429_12310 [WVY30991.1]
CBM34+GH13
  V3429_12815 (MalZ) [WVY31088.1]
CBM41+CBM48+GH13
  V3429_09445 (PulA) [WVY34237.1]
CBM48+GH13
  V3429_15615 (GlgX) [WVY31597.1]
  V3429_15620 (GlgB) [WVY31598.1]
  V3429_00670 (GlgX) [WVY32603.1]
CBM50
  V3429_08230 [WVY34007.1]
  V3429_11040 [WVY30749.1]
CBM50+CBM50
  V3429_16085 [WVY31689.1]
CBM73+GH18+CBM5
  V3429_16950 [WVY31845.1]
CBMnc
  V3429_12305 [WVY34406.1]